Organism: Quercus suber
Source: CorkoakCyc enzyme list, placed on PMN pathways by enzyme name (computationally predicted pathway/genome database)

Reaction steps:
1. L-aspartate + 2-oxoglutarate <=> oxaloacetate + L-glutamate (EC 2.6.1.1)
   enzyme: aspartate transaminase, encoded by LOC111990388, LOC111992969, LOC112024944, LOC112009185, LOC112009574, LOC112009613, LOC111995857, LOC111996266, LOC111983389, LOC112034161, LOC111986756, LOC112014834, LOC112015329, LOC112039930

Genes (14): LOC111990388, LOC111992969, LOC112024944, LOC112009185, LOC112009574, LOC112009613, LOC111995857, LOC111996266, LOC111983389, LOC112034161, LOC111986756, LOC112014834, LOC112015329, LOC112039930

Pathway name: L-aspartate degradation I

Identifier: ASPARTATE-DEG1-PWY
Pathway class: L-aspartate Degradation
Evidence in the reference record: computational

Summary (from the reference record of this pathway):
In prokaryotes and eukaryotes the four-carbon amino acid aspartate is converted to the corresponding keto acid oxaloacetate by transamination using α-ketoglutarate as acceptor of the amino group. This reversible reaction also biosynthesizes aspartate (see pathway L-aspartate biosynthesis). Oxaloacetate is a tricarboxylic acid (TCA) cycle intermediate, as shown in the pathway link. Oxaloacetate can also be converted by phosphoenolpyruvate carboxykinase to phosphoenolpyruvate for use in gluconeogenesis (see pathway gluconeogenesis I). Aspartate is therefore a link between amino acid and carbohydrate metabolism. In addition, aspartate is a precursor for the biosynthesis of many other compounds including lysine, threonine, methionine and NAD+ (see aspartate superpathway and L-aspartate biosynthesis).

There are also several other routes for aspartate degradation. In mammals and most land vertebrates, aspartate can be degraded by entering the urea cycle at the point of citrulline, and is ultimately converted to fumarate (see pathway urea cycle). In another eukaryotic route, aspartate is degraded to malate as part of the reversible malate-aspartate shuttle found in liver, heart and kidney. This is one of several shuttle mechanisms used to transfer electrons from cytosolic NADH produced by glycolysis into the mitochondrion, because NADH itself cannot cross the inner mitochondrial membrane (see pathway L-aspartate degradation II). In prokaryotes, aspartate can be degraded to fumarate by aspartate ammonia-lyase (see pathway L-glutamate degradation II). [Voet04] [Gottschalk86] [Salway04a]
